A KEGG organism pathway
Organism: Williamsoniiplasma luminosum (Prokaryotes > Bacteria > Mycoplasmatota > Williamsoniiplasma)
Projected from a reference pathway through KEGG orthologs, so not all of it need apply to this organism.

[Reactions]
  Glycine <=> L-Serine. 5,10-Methylenetetrahydrofolate + Glycine + H2O <=> Tetrahydrofolate + L-Serine (R00945, EC 2.1.2.1). Catalysed by glycine hydroxymethyltransferase: glyA (ELUMI_v1c01070).
  Dihydrolipoylprotein => Lipoylprotein. Dihydrolipoylprotein + NAD+ <=> Lipoylprotein + NADH + H+ (R03815, EC 1.8.1.4). Catalysed by dihydrolipoyl dehydrogenase: pdhD (ELUMI_v1c00050).
  Glycine <=> L-2-Amino-3-oxobutanoic acid. Acetyl-CoA + Glycine <=> CoA + L-2-Amino-3-oxobutanoic acid (R00371, EC 2.3.1.29). Catalysed by glycine C-acetyltransferase: ELUMI_v1c01680.
  2-Phospho-D-glycerate <=> 3-Phospho-D-glycerate (R01518, EC 5.4.2.12). Catalysed by 2,3-bisphosphoglycerate-independent phosphoglycerate mutase: gpm (ELUMI_v1c08640).

This pathway is Glycine, serine and threonine metabolism - Williamsoniiplasma luminosum.
KEGG pathway elj00260
Class: Metabolism > Amino acid metabolism
